Protoporphyrin-IX biosynthesis in Chelydra serpentina

Class: Porphyrin-containing compound metabolism. Proteins placed by automatic annotation (unreviewed entries).

Sub-pathway: 5-aminolevulinate from glycine
Step 1 of 1: 5-aminolevulinate synthase (EC 2.3.1.37). Genes: ENSCSRG00000016973.1 (A0A8C3XTY6)
  succinyl-CoA + glycine + H(+) = 5-aminolevulinate + CO2 + CoA [RHEA:12921]

Sub-pathway: coproporphyrinogen-III from 5-aminolevulinate
Step 1 of 4: porphobilinogen synthase (EC 4.2.1.24). Genes: ENSCSRG00000013711.1 (A0A8C3SPQ6)
  2 5-aminolevulinate = porphobilinogen + 2 H2O + H(+) [RHEA:24064]
Step 3 of 4: uroporphyrinogen-III synthase (EC 4.2.1.75). Genes: ENSCSRG00000002747.1 (A0A8C3XJC7)
  hydroxymethylbilane = uroporphyrinogen III + H2O [RHEA:18965]
Step 4 of 4: uroporphyrinogen decarboxylase (EC 4.1.1.37). Genes: ENSCSRG00000015583.1 (A0A8C3XSC4)
  uroporphyrinogen III + 4 H(+) = coproporphyrinogen III + 4 CO2 [RHEA:19865]
  uroporphyrinogen I + 4 H(+) = coproporphyrinogen I + 4 CO2 [RHEA:31239]

Sub-pathway: protoporphyrinogen-IX from coproporphyrinogen-III (O2 route)
Step 1 of 1: coproporphyrinogen oxidase (EC 1.3.3.3). Genes: ENSCSRG00000002736.1 (A0A8C3RSC1)
  coproporphyrinogen III + O2 + 2 H(+) = protoporphyrinogen IX + 2 CO2 + 2 H2O [RHEA:18257]

Sub-pathway: protoporphyrin-IX from protoporphyrinogen-IX
Step 1 of 1: protoporphyrinogen oxidase (EC 1.3.3.4). Genes: ENSCSRG00000008003.1 (A0A8C3SA22), ENSCSRG00000011258.1 (A0A8C3SJP3)
  protoporphyrinogen IX + 3 O2 = protoporphyrin IX + 3 H2O2 [RHEA:25576]

Not placed at a step:
Other members. Genes: UROD (G0U57_008377, A0A8T1SHU3)
